Organism: Absicoccus porci. Proteins placed by automatic annotation (unreviewed entries).

Member: dTDP-4-dehydrorhamnose 3,5-epimerase (EC 5.1.3.13). Genes: rfbC (EDX97_02150, A0A3N0I2Y8)
  dTDP-4-dehydro-6-deoxy-alpha-D-glucose = dTDP-4-dehydro-beta-L-rhamnose [RHEA:16969]
Other members. Genes: EDX97_11305 (A0A3N0HW53), EDX97_09810 (A0A3N0HXF7), rfbD (EDX97_02160, A0A3N0I467)

Pathway: dTDP-L-rhamnose biosynthesis (carbohydrate biosynthesis) in Absicoccus porci.
